# Spliceosome - Periplaneta americana (American cockroach)
KEGG pathway pame03040
Organism: Periplaneta americana (American cockroach) (Eukaryotes > Animals > Insects > other Insecta)
Projected from a reference pathway through KEGG orthologs, so not all of it need apply to this organism.
Class: Genetic Information Processing > Transcription

After transcription, eukaryotic mRNA precursors contain protein-coding exons and noncoding introns. In the following splicing, introns are excised and exons are joined by a macromolecular complex, the spliceosome. The standard spliceosome is made up of five small nuclear ribonucleoproteins (snRNPs), U1, U2, U4, U5, and U6 snRNPs, and several spliceosome-associated proteins (SAPs). Spliceosomes are not a simple stable complex, but a dynamic family of particles that assemble on the mRNA precursor and help fold it into a conformation that allows transesterification to proceed. Various spliceosome forms (e.g. A-, B- and C-complexes) have been identified.

## Genes
138692293: U1 spliceosomal RNA [K14276]
138692294: U1 spliceosomal RNA [K14276]
138692295: U1 spliceosomal RNA [K14276]
138692296: U1 spliceosomal RNA [K14276]
138692297: U1 spliceosomal RNA [K14276]
138692298: U1 spliceosomal RNA [K14276]
138692299: U1 spliceosomal RNA [K14276]
138692300: U1 spliceosomal RNA [K14276]
138692301: U1 spliceosomal RNA [K14276]
138692302: U1 spliceosomal RNA [K14276]
138692303: U1 spliceosomal RNA [K14276]
138692304: U1 spliceosomal RNA [K14276]
138692306: U1 spliceosomal RNA [K14276]
138692307: U1 spliceosomal RNA [K14276]
138692308: U1 spliceosomal RNA [K14276]
138692309: U1 spliceosomal RNA [K14276]
138692310: U1 spliceosomal RNA [K14276]
138692311: U1 spliceosomal RNA [K14276]
138692312: U1 spliceosomal RNA [K14276]
138692313: U1 spliceosomal RNA [K14276]
138698991: U1 spliceosomal RNA [K14276]
138702337: U1 spliceosomal RNA [K14276]
138702338: U1 spliceosomal RNA [K14276]
138706829: U1 spliceosomal RNA [K14276]
138710035: U1 spliceosomal RNA [K14276]
138693501: U2 spliceosomal RNA [K14277]
138693502: U2 spliceosomal RNA [K14277]
138693503: U2 spliceosomal RNA [K14277]
138693504: U2 spliceosomal RNA [K14277]
138693505: U2 spliceosomal RNA [K14277]
138693506: U2 spliceosomal RNA [K14277]
138693507: U2 spliceosomal RNA [K14277]
138693509: U2 spliceosomal RNA [K14277]
138693510: U2 spliceosomal RNA [K14277]
138693511: U2 spliceosomal RNA [K14277]
138693512: U2 spliceosomal RNA [K14277]
138693513: U2 spliceosomal RNA [K14277]
138693514: U2 spliceosomal RNA [K14277]
138693515: U2 spliceosomal RNA [K14277]
138693516: U2 spliceosomal RNA [K14277]
138693517: U2 spliceosomal RNA [K14277]
138693518: U2 spliceosomal RNA [K14277]
138693519: U2 spliceosomal RNA [K14277]
138693520: U2 spliceosomal RNA [K14277]
138693521: U2 spliceosomal RNA [K14277]
138693522: U2 spliceosomal RNA [K14277]
138693523: U2 spliceosomal RNA [K14277]
138693524: U2 spliceosomal RNA [K14277]
138693526: U2 spliceosomal RNA [K14277]
138693527: U2 spliceosomal RNA [K14277]
138693529: U2 spliceosomal RNA [K14277]
138693530: U2 spliceosomal RNA [K14277]
138693531: U2 spliceosomal RNA [K14277]
138693532: U2 spliceosomal RNA [K14277]
138693976: U2 spliceosomal RNA [K14277]
138693977: U2 spliceosomal RNA [K14277]
138693978: U2 spliceosomal RNA [K14277]
138693979: U2 spliceosomal RNA [K14277]
138693980: U2 spliceosomal RNA [K14277]
138693981: U2 spliceosomal RNA [K14277]
138693982: U2 spliceosomal RNA [K14277]
138693983: U2 spliceosomal RNA [K14277]
138693984: U2 spliceosomal RNA [K14277]
138693990: U2 spliceosomal RNA [K14277]
138693991: U2 spliceosomal RNA [K14277]
138693992: U2 spliceosomal RNA [K14277]
138693993: U2 spliceosomal RNA [K14277]
138693994: U2 spliceosomal RNA [K14277]
138693995: U2 spliceosomal RNA [K14277]
138693996: U2 spliceosomal RNA [K14277]
138693997: U2 spliceosomal RNA [K14277]
138693998: U2 spliceosomal RNA [K14277]
138694000: U2 spliceosomal RNA [K14277]
138694001: U2 spliceosomal RNA [K14277]
138694002: U2 spliceosomal RNA [K14277]
138694003: U2 spliceosomal RNA [K14277]
138694004: U2 spliceosomal RNA [K14277]
138694005: U2 spliceosomal RNA [K14277]
138694006: U2 spliceosomal RNA [K14277]
138694007: U2 spliceosomal RNA [K14277]
138694008: U2 spliceosomal RNA [K14277]
138694009: U2 spliceosomal RNA [K14277]
138694011: U2 spliceosomal RNA [K14277]
138694012: U2 spliceosomal RNA [K14277]
138694013: U2 spliceosomal RNA [K14277]
138694014: U2 spliceosomal RNA [K14277]
138694015: U2 spliceosomal RNA [K14277]
138694016: U2 spliceosomal RNA [K14277]
138694017: U2 spliceosomal RNA [K14277]
138694018: U2 spliceosomal RNA [K14277]
138694019: U2 spliceosomal RNA [K14277]
138694020: U2 spliceosomal RNA [K14277]
138694021: U2 spliceosomal RNA [K14277]
138694022: U2 spliceosomal RNA [K14277]
138694023: U2 spliceosomal RNA [K14277]
138694024: U2 spliceosomal RNA [K14277]
138694025: U2 spliceosomal RNA [K14277]
138694026: U2 spliceosomal RNA [K14277]
138694027: U2 spliceosomal RNA [K14277]
138694028: U2 spliceosomal RNA [K14277]
138694029: U2 spliceosomal RNA [K14277]
138694030: U2 spliceosomal RNA [K14277]
138694031: U2 spliceosomal RNA [K14277]
138694032: U2 spliceosomal RNA [K14277]
138694033: U2 spliceosomal RNA [K14277]
138694034: U2 spliceosomal RNA [K14277]
138694035: U2 spliceosomal RNA [K14277]
138694038: U2 spliceosomal RNA [K14277]
138694039: U2 spliceosomal RNA [K14277]
138694040: U2 spliceosomal RNA [K14277]
138694041: U2 spliceosomal RNA [K14277]
138695379: U2 spliceosomal RNA [K14277]
138695380: U2 spliceosomal RNA [K14277]
138695381: U2 spliceosomal RNA [K14277]
138695382: U2 spliceosomal RNA [K14277]
138695383: U2 spliceosomal RNA [K14277]
138695385: U2 spliceosomal RNA [K14277]
138695386: U2 spliceosomal RNA [K14277]
138706831: U2 spliceosomal RNA [K14277]
138693541: U4 spliceosomal RNA [K14278]
138700585: U4 spliceosomal RNA [K14278]
138700586: U4 spliceosomal RNA [K14278]
138702333: U4 spliceosomal RNA [K14278]
138703843: U4 spliceosomal RNA [K14278]
138703845: U4 spliceosomal RNA [K14278]
138706833: U4 spliceosomal RNA [K14278]
138706834: U4 spliceosomal RNA [K14278]
138706835: U4 spliceosomal RNA [K14278]
138706836: U4 spliceosomal RNA [K14278]
138706837: U4 spliceosomal RNA [K14278]
138692317: U5 spliceosomal RNA [K14279]
138692318: U5 spliceosomal RNA [K14279]
138692319: U5 spliceosomal RNA [K14279]
138692320: U5 spliceosomal RNA [K14279]
138695389: U5 spliceosomal RNA [K14279]
138695390: U5 spliceosomal RNA [K14279]
138695391: U5 spliceosomal RNA [K14279]
138695392: U5 spliceosomal RNA [K14279]
138695393: U5 spliceosomal RNA [K14279]
138695394: U5 spliceosomal RNA [K14279]
138695396: U5 spliceosomal RNA [K14279]
138695397: U5 spliceosomal RNA [K14279]
138695398: U5 spliceosomal RNA [K14279]
138695399: U5 spliceosomal RNA [K14279]
138695400: U5 spliceosomal RNA [K14279]
138695401: U5 spliceosomal RNA [K14279]
138695402: U5 spliceosomal RNA [K14279]
138695403: U5 spliceosomal RNA [K14279]
138695404: U5 spliceosomal RNA [K14279]
138695405: U5 spliceosomal RNA [K14279]
138695406: U5 spliceosomal RNA [K14279]
138695407: U5 spliceosomal RNA [K14279]
138695408: U5 spliceosomal RNA [K14279]
138695409: U5 spliceosomal RNA [K14279]
138695410: U5 spliceosomal RNA [K14279]
138695411: U5 spliceosomal RNA [K14279]
138695412: U5 spliceosomal RNA [K14279]
138695413: U5 spliceosomal RNA [K14279]
138695414: U5 spliceosomal RNA [K14279]
138695415: U5 spliceosomal RNA [K14279]
138700583: U5 spliceosomal RNA [K14279]
138700584: U5 spliceosomal RNA [K14279]
138709954: U5 spliceosomal RNA [K14279]
138709961: U5 spliceosomal RNA [K14279]
138712649: U5 spliceosomal RNA [K14279]
138692322: U6 spliceosomal RNA [K14280]
138695416: U6 spliceosomal RNA [K14280]
138697196: U6 spliceosomal RNA [K14280]
138697197: U6 spliceosomal RNA [K14280]
138697198: U6 spliceosomal RNA [K14280]
138697199: U6 spliceosomal RNA [K14280]
138697206: U6 spliceosomal RNA [K14280]
138698992: U6 spliceosomal RNA [K14280]
138698993: U6 spliceosomal RNA [K14280]
138702334: U6 spliceosomal RNA [K14280]
138703846: U6 spliceosomal RNA [K14280]
138705291: U6 spliceosomal RNA [K14280]
138706838: U6 spliceosomal RNA [K14280]
138706839: U6 spliceosomal RNA [K14280]
138706842: U6 spliceosomal RNA [K14280]
138708285: U6 spliceosomal RNA [K14280]
138709674: U6 spliceosomal RNA [K14280]
138709977: U6 spliceosomal RNA [K14280]
138711289: U6 spliceosomal RNA [K14280]
138712647: U6 spliceosomal RNA [K14280]
138714008: U6 spliceosomal RNA [K14280]
Prp5 (138716469): (RefSeq) probable ATP-dependent RNA helicase DDX46 [K12811; EC 5.6.2.7]
Hel25E (138706365): (RefSeq) ATP-dependent RNA helicase WM6 [K12812; EC 5.6.2.7]
l(2)37Cb (138696947): (RefSeq) pre-mRNA-splicing factor ATP-dependent RNA helicase DHX16 [K12813; EC 5.6.2.6]
Prp16 (138703831): (RefSeq) pre-mRNA-splicing factor ATP-dependent RNA helicase PRP16 [K12815; EC 5.6.2.6]
138716299: pre-mRNA-processing factor 17 [K12816]
Prp18 (138706820): (RefSeq) pre-mRNA-splicing factor 18 [K12817]
pea (138701192): (RefSeq) ATP-dependent RNA helicase DHX8 [K12818; EC 5.6.2.6]
Slu7 (138697933): (RefSeq) pre-mRNA-splicing factor SLU7 [K12819]
Dhx15 (138703252): (RefSeq) putative pre-mRNA-splicing factor ATP-dependent RNA helicase PRP1 isoform X1 [K12820; EC 5.6.2.6]
SmB (138694767): (RefSeq) small nuclear ribonucleoprotein-associated protein [K11086]
SmD1 (138716383): (RefSeq) small nuclear ribonucleoprotein Sm D1 [K11087]
SmD2 (138709537): (RefSeq) probable small nuclear ribonucleoprotein Sm D2 isoform X1 [K11096]
SmD3 (138713117): (RefSeq) small nuclear ribonucleoprotein Sm D3 [K11088]
SNRPG (138697586): (RefSeq) probable small nuclear ribonucleoprotein G [K11099]
138702855: U1 small nuclear ribonucleoprotein 70 kDa-like [K11093]
snRNP-U1-C (138712513): (RefSeq) U1 small nuclear ribonucleoprotein [K11095]
